L-tryptophan biosynthesis in Occultella aeris

Class: Amino-acid biosynthesis. Proteins placed by automatic annotation (unreviewed entries).

Sub-pathway: L-tryptophan from chorismate
Step 1 of 5: anthranilate synthase (EC 4.1.3.27). Genes: trpE (HALOF300_04557, A0A7M4DQW6)
  chorismate + L-glutamine = anthranilate + pyruvate + L-glutamate + H(+) [RHEA:21732]
Step 2 of 5: anthranilate phosphoribosyltransferase (EC 2.4.2.18). Genes: trpD_1 (HALOF300_04213, A0A7M4DPX7), trpD_2 (HALOF300_05076, A0A7M4DSC8)
  N-(5-phospho-beta-D-ribosyl)anthranilate + diphosphate = 5-phospho-alpha-D-ribose 1-diphosphate + anthranilate [RHEA:11768]
Step 4 of 5: indole-3-glycerol-phosphate synthase (EC 4.1.1.48). Genes: trpC (HALOF300_04552, A0A7M4DQW1)
  1-(2-carboxyphenylamino)-1-deoxy-D-ribulose 5-phosphate + H(+) = (1S,2R)-1-C-(indol-3-yl)glycerol 3-phosphate + CO2 + H2O [RHEA:23476]
Step 5 of 5: tryptophan synthase (EC 4.2.1.20). Genes: trpA (HALOF300_04550, A0A7M4DQV9), trpB (HALOF300_04551, A0A7M4DQW0)
  (1S,2R)-1-C-(indol-3-yl)glycerol 3-phosphate + L-serine = D-glyceraldehyde 3-phosphate + L-tryptophan + H2O [RHEA:10532]
